A KEGG organism pathway
Organism: Staphylococcus sp. AntiMn-1 (Prokaryotes > Bacteria > Bacilli > Staphylococcus)
Genes are placed on KEGG's reference pathway by orthology. The organism may not use every step.
Only part of this genome's gene assignments is listed here.

## Reaction sequence 1 (genes listed for only part of it)
1) L-Histidine => Urocanate. L-Histidine <=> Urocanate + Ammonia (R01168, EC 4.3.1.3). Catalysed by histidine ammonia-lyase: AOB58_1805.
2) Urocanate => 4-Imidazolone-5-propanoate. 4-Imidazolone-5-propanoate <=> Urocanate + H2O (R02914, EC 4.2.1.49). Catalysed by urocanate hydratase: AOB58_2414.
3) 4-Imidazolone-5-propanoate => N-Formimino-L-glutamate. 4-Imidazolone-5-propanoate + H2O <=> N-Formimino-L-glutamate (R02288, EC 3.5.2.7). Catalysed by imidazolonepropionase: AOB58_2415.
4) N-Formimino-L-glutamate => N-Formyl-L-glutamate. Reaction R02286.
5) N-Formyl-L-glutamate => L-Glutamate. Reaction R00525.
- Alternative to steps 4-5: N-Formimino-L-glutamate => L-Glutamate. N-Formimino-L-glutamate + H2O <=> L-Glutamate + Formamide (R02285, EC 3.5.3.8). Catalysed by formiminoglutamase: AOB58_2410.

## Reaction sequence 2 (genes listed for only part of it)
1) 5-Phospho-alpha-D-ribose 1-diphosphate <=> 1-(5-Phospho-D-ribosyl)-ATP. 1-(5-Phospho-D-ribosyl)-ATP + Diphosphate <=> ATP + 5-Phospho-alpha-D-ribose 1-diphosphate (R01071, EC 2.4.2.17). Catalysed by ATP phosphoribosyltransferase: AOB58_2276.
2) 1-(5-Phospho-D-ribosyl)-ATP => Phosphoribosyl-AMP. 1-(5-Phospho-D-ribosyl)-ATP + H2O <=> Phosphoribosyl-AMP + Diphosphate (R04035, EC 3.6.1.31). Catalysed by phosphoribosyl-AMP cyclohydrolase / phosphoribosyl-ATP pyrophosphohydrolase: AOB58_2269.
3) Phosphoribosyl-AMP => 5-(5-Phospho-D-ribosylaminoformimino)-1-(5-phosphoribosyl)-imidazole-4-carboxamide. Phosphoribosyl-AMP + H2O <=> 5-(5-Phospho-D-ribosylaminoformimino)-1-(5-phosphoribosyl)-imidazole-4-carboxamide (R04037, EC 3.5.4.19). Catalysed by phosphoribosyl-AMP cyclohydrolase / phosphoribosyl-ATP pyrophosphohydrolase: AOB58_2269.
4) 5-(5-Phospho-D-ribosylaminoformimino)-1-(5-phosphoribosyl)-imidazole-4-carboxamide <=> N-(5'-Phospho-D-1'-ribulosylformimino)-5-amino-1-(5''-phospho-D-ribosyl)-4-imidazolecarboxamide (R04640, EC 5.3.1.16). Catalysed by phosphoribosylformimino-5-aminoimidazole carboxamide ribotide isomerase: AOB58_2271.
5) N-(5'-Phospho-D-1'-ribulosylformimino)-5-amino-1-(5''-phospho-D-ribosyl)-4-imidazolecarboxamide => D-erythro-1-(Imidazol-4-yl)glycerol 3-phosphate. N-(5'-Phospho-D-1'-ribulosylformimino)-5-amino-1-(5''-phospho-D-ribosyl)-4-imidazolecarboxamide + L-Glutamine <=> D-erythro-1-(Imidazol-4-yl)glycerol 3-phosphate + 1-(5'-Phosphoribosyl)-5-amino-4-imidazolecarboxamide + L-Glutamate (R04558, EC 4.3.2.10). Catalysed by imidazole glycerol-phosphate synthase subunit HisF: AOB58_2270; imidazole glycerol-phosphate synthase subunit HisH: AOB58_2272.
6) D-erythro-1-(Imidazol-4-yl)glycerol 3-phosphate => 3-(Imidazol-4-yl)-2-oxopropyl phosphate. D-erythro-1-(Imidazol-4-yl)glycerol 3-phosphate <=> 3-(Imidazol-4-yl)-2-oxopropyl phosphate + H2O (R03457, EC 4.2.1.19). Catalysed by imidazoleglycerol-phosphate dehydratase: AOB58_2273.
7) 3-(Imidazol-4-yl)-2-oxopropyl phosphate <=> L-Histidinol phosphate. Reaction R03243.
8) L-Histidinol phosphate => L-Histidinol. Reaction R03013.
9) L-Histidinol => L-Histidinal. L-Histidinol + NAD+ <=> L-Histidinal + NADH + H+ (R03012, EC 1.1.1.23). Catalysed by histidinol dehydrogenase: AOB58_2275.
10) L-Histidinal => L-Histidine. L-Histidinal + H2O + NAD+ <=> L-Histidine + NADH + H+ (R01163, EC 1.1.1.23). Catalysed by histidinol dehydrogenase: AOB58_2275.

## Further reactions
- Imidazole-4-acetaldehyde => Imidazole-4-acetate. Imidazole-4-acetaldehyde + NAD+ + H2O <=> Imidazole-4-acetate + NADH + H+ (R04065, EC 1.2.1.3). Catalysed by aldehyde dehydrogenase (NAD+): AOB58_2625.

This pathway is Histidine metabolism - Staphylococcus sp. AntiMn-1.
KEGG pathway stap00340
Class: Metabolism > Amino acid metabolism

## Modules complete in this genome
- Histidine degradation, histidine => N-formiminoglutamate => glutamate (M00045)
